Tyrosine metabolism in Bordetella parapertussis Bpp5
Subsystem of EMBL GEMs Bordetella parapertussis Bpp5, a genome-scale metabolic model of Bordetella parapertussis Bpp5. It holds 7 reactions and 8 genes.
The model file names no subsystems; reactions are grouped by the subsystem or pathway that their identifiers have in BiGG, VMH, KEGG or MetaCyc, so a group may be only a fragment of its pathway.

1. 4 Hydroxyphenylpyruvateoxygen oxidoreductase (34HPPOR), EC 1.13.11.27
   3-(4-Hydroxyphenyl)pyruvate + O2 -> CO2 + Homogentisate  (cytosol)
   Genes: YP_006894926.1

2. Homogentisateoxygen 1 2 oxidoreductase  decyclizing (HGNTOR), EC 1.13.11.5
   O2 + Homogentisate -> H+ + 4 Maleylacetoacetate  (cytosol)
   Genes: YP_006894856.1

3. Maleylacetoacetate isomerase (MACACI), EC 5.2.1.2
   4 Maleylacetoacetate -> 4 Fumarylacetoacetate  (cytosol)
   Genes: YP_006896835.1

4. Fumarylacetoacetase (FUMAC), EC 3.7.1.2
   H2O + 4 Fumarylacetoacetate -> Acetoacetate + Fumarate + H+  (cytosol)
   Genes: YP_006894855.1

5. 4 carboxy 2 hydroxymuconate 6 semialdehyde dehydrogenase (4C2HM6SADH), EC 1.2.1.60
   H2O + NAD+ + 2-Hydroxy-5-carboxymethylmuconate-Semialdehyde -> 2 H+ + NADH + 5-Carboxymethyl-2-hydroxymuconate  (cytosol)

6. 2-hydroxyhepta-2,4-diene-1,7-dioate isomerase (HHDDI)
   2-Hydroxyhepta-2-4-dienedioate <-> 2-Oxohept-3-ene-1,7-dioate  (cytosol)
   Genes: YP_006894732.1 or YP_006894733.1 or YP_006896937.1

7. 2-oxo-hept-3-ene-1,7-dioate hydratase (OHEDH), EC 4.2.1.-
   H2O + 2-Oxohept-3-ene-1,7-dioate -> 2,4-Dihydroxyhept-2-enedioate  (cytosol)
   Genes: YP_006895329.1